KBase model GCF_000246985.2: Amino sugar and nucleotide sugar metabolism
Organism: Thermococcus litoralis DSM 5473
8 reactions and 5 genes.
The model file names no subsystems; reactions are grouped by the subsystem or pathway that their identifiers have in BiGG, VMH, KEGG or MetaCyc, so a group may be only a fragment of its pathway.

- Acetyl-CoA + D-Glucosamine1-phosphate => CoA + H+ + N-Acetyl-D-glucosamine1-phosphate in the cytosol. Acetyl-CoA:D-glucosamine-1-phosphate N-acetyltransferase (EC 2.3.1.157), encoded by glmU [OCC_RS09845].
- UTP + N-Acetyl-D-glucosamine1-phosphate <=> PPi + UDP-N-acetylglucosamine in the cytosol. UTP:N-acetyl-alpha-D-glucosamine-1-phosphate uridylyltransferase (EC 2.7.7.23), encoded by glmU [OCC_RS09845].
- H2O + UDP-N-acetylglucosamine => UDP + N-Acetyl-D-mannosamine in the cytosol. UDP-N-acetyl-D-glucosamine 2-epimerase (EC 3.2.1.183, 5.1.3.14), encoded by wecB [OCC_RS05915].
- UDP-N-acetylglucosamine <=> UDP-N-acetyl-D-galactosamine in the cytosol. UDP-N-acetyl-D-glucosamine 4-epimerase (EC 5.1.3.2, 5.1.3.7), encoded by OCC_RS04815 and OCC_RS01170.
- UDP-N-acetylglucosamine <=> UDP-N-acetyl-D-mannosamine in the cytosol. UDP-N-acetyl-D-glucosamine 2-epimerase (EC 5.1.3.14), encoded by wecB [OCC_RS05915].
- UDP-N-acetylglucosamine + Phosphoenolpyruvate => Phosphate + UDP-N-acetylglucosamine enolpyruvate in the cytosol. Phosphoenolpyruvate:UDP-N-acetyl-D-glucosamine 1-carboxyvinyl-transferase (EC 2.5.1.7), no gene assigned.
- NADPH + H+ + UDP-N-acetylglucosamine enolpyruvate => NADP + UDP-MurNAc in the cytosol. UDP-N-acetylmuramate:NADP+ oxidoreductase (EC 1.1.1.158, 1.3.1.98), no gene assigned.
- D-Glucosamine1-phosphate <=> D-Glucosamine phosphate in the cytosol. D-Glucosamine 1-phosphate 1,6-phosphomutase (EC 5.4.2.10), encoded by glmM [OCC_RS03875] and glmM [OCC_RS06210].

Genes: wecB, OCC_RS04815, OCC_RS01170, glmU, glmM